EMBL GEMs Rhizobium rhizogenes NBRC 13257: Lipopolysaccharide Biosynthesis / Recycling
Organism: Rhizobium rhizogenes NBRC 13257
20 reactions and 15 genes.
The model file names no subsystems; reactions are grouped by the subsystem or pathway that their identifiers have in BiGG, VMH, KEGG or MetaCyc, so a group may be only a fragment of its pathway.

reaction | equation | compartment | EC | gene rule | PMID
3-deoxy -D-manno-octulosonic -acid 8-phosphate synthase | D-Arabinose 5-phosphate + H2O + Phosphoenolpyruvate → 3-Deoxy-D-manno-octulosonate 8-phosphate + Phosphate | cytosol | 2.5.1.55 | WP_012651366.1 | -
3-deoxy-manno-octulosonate-8-phosphatase | H2O + 3-Deoxy-D-manno-octulosonate 8-phosphate → 3-Deoxy-D-manno-2-octulosonate + Phosphate | cytosol | 3.1.3.45 | - | -
3-deoxy-manno-octulosonate cytidylyltransferase | CTP + 3-Deoxy-D-manno-2-octulosonate → CMP-3-deoxy-D-manno-octulosonate + Diphosphate | cytosol | 2.7.7.38 | WP_012650703.1 | -
3-deoxy-D-manno-octulosonic acid transferase | CMP-3-deoxy-D-manno-octulosonate + 2,3,2'3'-Tetrakis(beta-hydroxymyristoyl)-D-glucosaminyl-1,6-beta-D-glucosamine 1,4'-bisphosphate → CMP + H+ + KDO-lipid IV(A) | cytosol | 2.4.99.12 | WP_007699769.1 | -
3-deoxy-D-manno-octulosonic acid transferase | CMP-3-deoxy-D-manno-octulosonate + KDO-lipid IV(A) → CMP + H+ + KDO(2)-lipid IV(A) | cytosol | 2.4.99.13 | WP_007699769.1 | -
Endotoxin Synthesis (lauroyl transferase) | Dodecanoyl-ACP (n-C12:0ACP) + KDO(2)-lipid IV(A) → Acyl carrier protein + KDO(2)-lipid IV(A) with laurate | cytosol | 2.3.1.241 | WP_042470016.1 | -
UDP-N-acetylglucosamine acyltransferase | (R)-3-Hydroxytetradecanoyl-[acyl-carrier protein] + UDP-N-acetyl-D-glucosamine ⇌ Acyl carrier protein + UDP-3-O-(3-hydroxytetradecanoyl)-N-acetylglucosamine | cytosol | 2.3.1.129 | WP_007693431.1 or (WP_003502080.1 and WP_007693431.1) | -
UDP-3-O-acetylglucosamine deacetylase | H2O + UDP-3-O-(3-hydroxytetradecanoyl)-N-acetylglucosamine → Acetate + UDP-3-O-(3-hydroxytetradecanoyl)-D-glucosamine | cytosol | 3.5.1.108 | WP_007697155.1 | -
UDP-3-O-(3-hydroxymyristoyl)glucosamine acyltransferase | (R)-3-Hydroxytetradecanoyl-[acyl-carrier protein] + UDP-3-O-(3-hydroxytetradecanoyl)-D-glucosamine → Acyl carrier protein + H+ + UDP-2,3-bis(3-hydroxytetradecanoyl)glucosamine | cytosol | 2.3.1.191 | WP_012651362.1 | -
Lipid A disaccaride synthase | 2,3-Bis(3-hydroxytetradecanoyl)-beta-D-glucosaminyl 1-phosphate + UDP-2,3-bis(3-hydroxytetradecanoyl)glucosamine → H+ + Lipid A Disaccharide + UDP | cytosol | 2.4.1.182 | WP_012651364.1 | -
Tetraacyldisaccharide 4'kinase | ATP + Lipid A Disaccharide → ADP + H+ + 2,3,2'3'-Tetrakis(beta-hydroxymyristoyl)-D-glucosaminyl-1,6-beta-D-glucosamine 1,4'-bisphosphate | cytosol | 2.7.1.130 | WP_042474156.1 | -
UDP-sugar hydrolase | H2O + UDP-2,3-bis(3-hydroxytetradecanoyl)glucosamine → 2 H+ + 2,3-Bis(3-hydroxytetradecanoyl)-beta-D-glucosaminyl 1-phosphate + UMP | cytosol | 3.6.1.54 | WP_012651625.1 | -
Endotoxin Synthesis (myristoyl transferase) | KDO(2)-lipid IV(A) with laurate + Myristoyl-ACP (n-C14:0ACP) → Acyl carrier protein + KDO(2)-lipid (A) | cytosol | 2.3.1.243 | - | -
Lipid A transport via ABC system (periplasm) | ATP [cytosol] + H2O [cytosol] + KDO(2)-lipid (A) [cytosol] → ADP [cytosol] + H+ [cytosol] + Phosphate [cytosol] + KDO(2)-lipid (A) [periplasm] | several | - | WP_007693042.1 or WP_012651469.1 or WP_042473642.1 | -
Phosphoethanolamine transferase (c-C16:1) | KDO(2)-lipid (A) + Phosphatidylethanolamine (dihexadec-9enoyl, n-C16:1) → 1,2-Diacyl-sn-glycerol (dihexadec-9-enoyl, n-C16:1) + Phosphoethanolamine KDO(2)-lipid (A) | periplasm | - | WP_042473147.1 | -
Phosphoethanolamine lipid A transport via vector (periplasm to extracellular) | Phosphoethanolamine KDO(2)-lipid (A) [periplasm] → Phosphoethanolamine KDO(2)-lipid (A) [extracellular space] | several | - | - | -
Galactosyltransferase LPS O antigen biosynthesis | Undecaprenyl phosphate + UDPgalactose → UMP + Undecaprenyl-diphosphate-galactose | cytosol | - | - | -
Rhamnosyl transferase LPS O antigen biosynthesis | DTDP-L-rhamnose + Undecaprenyl-diphosphate-galactose → DTDP + H+ + Undecaprenyl-diphosphate-galactose-rhamnose | cytosol | - | - | -
Mannosyl transferase LPS O antigen biosynthesis | GDP-D-mannose + Undecaprenyl-diphosphate-galactose-rhamnose → GDP + H+ + Undecaprenyl-diphosphate-galactose-rhamnose-mannose | cytosol | - | - | -
Abequosyl transferase LPS O antigen biosynthesis | Undecaprenyl-diphosphate-galactose-rhamnose-mannose + CDP-abequose → CDP + H+ + Undecaprenyl diphosphate galactose-rhamnose-mannose-abequose | cytosol | - | - | -